Gut microbiome atlas model msp_0758: Drug metabolism - other enzymes
Organism: unclassified Lachnospiraceae (metagenomic species pangenome msp_0758)
5 reactions.
The model file names no subsystems; reactions are grouped by the subsystem or pathway that their identifiers have in BiGG, VMH, KEGG or MetaCyc, so a group may be only a fragment of its pathway.

1. 5'-deoxy-5-fluorocytidine aminohydrolase, EC 3.5.4.5
   NH3 + Doxifluridine => H2O + H+ + 5'-Deoxy-5-fluorocytidine  (cytosol)

2. 5-fluorouridine monophosphate:diphosphate, EC 2.4.2.10
   PRPP + 5-FU => PPi + 5-Fluorouridine monophosphate  (cytosol)

3. ATP:5-fluorouridine 5'-phosphotransferase, EC 2.7.1.48
   ATP + 5-Fluorouridine <=> ADP + 5-Fluorouridine monophosphate  (cytosol)

4. 6-thioinosine 5'-monophosphate:NAD+ oxidoreductase, EC 1.1.1.205
   H2O + NAD + 6-Thioinosine 5'-monophosphate <=> NADH + H+ + 6-Thioxanthine 5'-monophosphate  (cytosol)

5. 6-thioxanthine 5'-monophosphate:L-glutamine amido-ligase, EC 6.3.5.2
   PPi + AMP + L-Glutamate + H+ + 6-Thioguanosine monophosphate => H2O + ATP + L-Glutamine + 6-Thioxanthine 5'-monophosphate  (cytosol)